Biotin metabolism - Empedobacter stercoris
KEGG pathway este00780
Organism: Empedobacter stercoris (Prokaryotes > Bacteria > Bacteroidota > Empedobacter)
Derived from the reference map by orthology, which does not show that the pathway is active here.
Class: Metabolism > Metabolism of cofactors and vitamins

[Pimeloyl-ACP biosynthesis, BioC-BioH pathway, malonyl-ACP => pimeloyl-ACP (module M00572, partly present)]
1) Malonyl-[acyl-carrier protein] => Malonyl-[acp] methyl ester. Reaction R09543. No gene is listed for this step.
2) Malonyl-[acp] methyl ester => 3-Ketoglutaryl-[acp] methyl ester. Malonyl-[acp] methyl ester + Malonyl-[acyl-carrier protein] <=> 3-Ketoglutaryl-[acp] methyl ester + CO2 + Acyl-carrier protein (R10115, EC 2.3.1.179, 2.3.1.41). Catalysed by 3-oxoacyl-[acyl-carrier-protein] synthase I: HNV03_02930, HNV03_02990; 3-oxoacyl-[acyl-carrier-protein] synthase II: HNV03_03005, fabF (HNV03_12150).
3) 3-Ketoglutaryl-[acp] methyl ester => 3-Hydroxyglutaryl-[acp] methyl ester. 3-Ketoglutaryl-[acp] methyl ester + NADPH + H+ <=> 3-Hydroxyglutaryl-[acp] methyl ester + NADP+ (R10116, EC 1.1.1.100). Catalysed by 3-oxoacyl-[acyl-carrier protein] reductase: fabG (HNV03_02925), fabG (HNV03_04105).
4) 3-Hydroxyglutaryl-[acp] methyl ester => Enoylglutaryl-[acp] methyl ester. 3-Hydroxyglutaryl-[acp] methyl ester <=> Enoylglutaryl-[acp] methyl ester + H2O (R10117, EC 4.2.1.59). Catalysed by 3-hydroxyacyl-[acyl-carrier-protein] dehydratase: HNV03_03030.
5) Enoylglutaryl-[acp] methyl ester => Glutaryl-[acp] methyl ester. Reaction R10118. No gene is listed for this step.
6) Glutaryl-[acp] methyl ester => 3-Ketopimeloyl-[acp] methyl ester. Glutaryl-[acp] methyl ester + Malonyl-[acyl-carrier protein] <=> 3-Ketopimeloyl-[acp] methyl ester + CO2 + Acyl-carrier protein (R10119, EC 2.3.1.179, 2.3.1.41). Catalysed by 3-oxoacyl-[acyl-carrier-protein] synthase I: HNV03_02930, HNV03_02990; 3-oxoacyl-[acyl-carrier-protein] synthase II: HNV03_03005, fabF.
7) 3-Ketopimeloyl-[acp] methyl ester => 3-Hydroxypimeloyl-[acp] methyl ester. 3-Ketopimeloyl-[acp] methyl ester + NADPH + H+ <=> 3-Hydroxypimeloyl-[acp] methyl ester + NADP+ (R10120, EC 1.1.1.100). Catalysed by 3-oxoacyl-[acyl-carrier protein] reductase: fabG.
8) 3-Hydroxypimeloyl-[acp] methyl ester => Enoylpimeloyl-[acp] methyl ester. 3-Hydroxypimeloyl-[acp] methyl ester <=> Enoylpimeloyl-[acp] methyl ester + H2O (R10121, EC 4.2.1.59). Catalysed by 3-hydroxyacyl-[acyl-carrier-protein] dehydratase: HNV03_03030.
9) Enoylpimeloyl-[acp] methyl ester => Pimeloyl-[acyl-carrier protein] methyl ester. Reaction R10122. No gene is listed for this step.
10) Pimeloyl-[acyl-carrier protein] methyl ester => Pimeloyl-[acyl-carrier protein]. Reaction R09725. No gene is listed for this step.

[Further reactions]
- Biotin => Biotinyl-5'-AMP. ATP + Biotin <=> Diphosphate + Biotinyl-5'-AMP (R01074, EC 6.3.4.15). Catalysed by BirA family transcriptional regulator, biotin operon repressor / biotin---[acetyl-CoA-carboxylase] ligase: HNV03_08600.
- Biotinyl-5'-AMP => Holo-[carboxylase]. Biotinyl-5'-AMP + Apo-[carboxylase] <=> AMP + Holo-[carboxylase] (R05145, EC 6.3.4.15). Catalysed by BirA family transcriptional regulator, biotin operon repressor / biotin---[acetyl-CoA-carboxylase] ligase: HNV03_08600.
